Glycosaminoglycan degradation - Liolophura japonica (common chiton)
KEGG pathway ljp00531
Organism: Liolophura japonica (common chiton) (Eukaryotes > Animals > other Protostomes > Mollusks)
Derived from the reference map by orthology, which does not show that the pathway is active here.
Only part of this genome's gene assignments is listed here.
Class: Metabolism > Glycan biosynthesis and metabolism

## Keratan sulfate degradation (module M00079, complete in this genome)
1) Keratan sulfate => (Gal)2 (GlcNAc)2 (S)3. Reaction R07805.
2) (Gal)2 (GlcNAc)2 (S)3 => (Gal)2 (GlcNAc)2 (S)2. G01945 + H2O <=> G01977 + Sulfate (R07806, EC 3.1.6.4). Catalysed by N-acetylgalactosamine-6-sulfatase: 135466270.
3) (Gal)2 (GlcNAc)2 (S)2 => (Gal)1 (GlcNAc)2 (S)2. G01977 + H2O <=> G13073 + D-Galactose (R07807, EC 3.2.1.23). Catalysed by beta-galactosidase: 135477582.
4) (Gal)1 (GlcNAc)2 (S)2 => (Gal)1 (GlcNAc)2 (S)1. Reaction R07808.
5) (Gal)1 (GlcNAc)2 (S)1 => (Gal)1 (GlcNAc)1 (S)1. G13074 + H2O <=> G01391 + N-Acetyl-D-glucosamine (R07809, EC 3.2.1.52). Catalysed by hexosaminidase: 135468336.
- Alternative to steps 4-5: (Gal)1 (GlcNAc)2 (S)2 => (Gal)1 (GlcNAc)1 (S)1. G13073 + H2O <=> G01391 + N-Acetyl-D-glucosamine 6-sulfate (R07810, EC 3.2.1.52). Catalysed by hexosaminidase: 135468336.

## Further reactions
- Heparan sulfate <=> (GlcA)2 (GlcN)1 (GlcNAc)1 (LIdoA)1 (S)4. Heparan sulfate + H2O <=> Heparan sulfate + G13034 (R07811, EC 3.2.1.166). Catalysed by heparanase: 135467739.
- (GlcA)2 (GlcN)1 (GlcNAc)1 (LIdoA)1 (S)4 => (GlcA)2 (GlcN)1 (GlcNAc)1 (LIdoA)1 (S)3. G13034 + H2O <=> G13035 + Sulfate (R07812, EC 3.1.6.13). Catalysed by iduronate 2-sulfatase: 135472283.
- (GlcA)2 (GlcN)1 (GlcNAc)1 (S)3 => (GlcA)2 (GlcN)1 (GlcNAc)1 (S)2. G13036 + H2O <=> G13037 + Sulfate (R07814, EC 3.10.1.1). Catalysed by N-sulfoglucosamine sulfohydrolase: 135476595.
- (GlcA)2 (GlcNAc)2 (S)2 => (GlcA)2 (GlcNAc)1 (S)2. G13038 + H2O <=> G13039 + N-Acetyl-D-glucosamine (R07816, EC 3.2.1.50). Catalysed by alpha-N-acetylglucosaminidase: 135470726.
- (GalNAc)2 (GlcA)1 (LIdoA)1 (S)3 => (GalNAc)2 (GlcA)1 (LIdoA)1 (S)2. G13041 + H2O <=> G13042 + Sulfate (R07821, EC 3.1.6.13). Catalysed by iduronate 2-sulfatase: 135472283.
- (GalNAc)2 (GlcA)1 (S)2 => (GalNAc)2 (GlcA)1 (S)1. G12336 + H2O <=> G13043 + Sulfate (R07823, EC 3.1.6.12). Catalysed by arylsulfatase B: 135464260.

## Modules complete in this genome
- Keratan sulfate degradation (M00079)
